Pathway: O-Antigen nucleotide sugar biosynthesis - Thermus scotoductus
KEGG pathway tsc00541
Organism: Thermus scotoductus (Prokaryotes > Bacteria > Deinococcota > Thermus)
The steps and any description are KEGG's general ones. This genome's genes are matched to them by orthology.
Class: Metabolism > Glycan biosynthesis and metabolism

## Reactions
D-Glucose 1-phosphate => dTDP-glucose. dTTP + D-Glucose 1-phosphate <=> Diphosphate + dTDP-glucose (R02328, EC 2.7.7.24). Catalysed by glucose-1-phosphate thymidylyltransferase: rmlA (TSC_c02440).
UDP-N-acetyl-alpha-D-glucosamine <=> UDP-N-acetyl-D-mannosamine (R00420, EC 5.1.3.14). Catalysed by UDP-N-acetylglucosamine 2-epimerase (non-hydrolysing): wecB (TSC_c05280).
N-Acetyl-alpha-D-glucosamine 1-phosphate => UDP-N-acetyl-alpha-D-glucosamine. UTP + N-Acetyl-alpha-D-glucosamine 1-phosphate <=> Diphosphate + UDP-N-acetyl-alpha-D-glucosamine (R00416, EC 2.7.7.23). Catalysed by bifunctional UDP-N-acetylglucosamine pyrophosphorylase / glucosamine-1-phosphate N-acetyltransferase: glmU (TSC_c22900).
